Prephenate biosynthesis in Sulfurovum indicum

Class: Metabolic intermediate biosynthesis. Proteins placed by automatic annotation (unreviewed entries).

Sub-pathway: prephenate from chorismate
Step 1 of 1: chorismate mutase (EC 5.4.99.5); prephenate dehydratase (EC 4.2.1.51). Genes: pheA (IMZ28_02010, A0A7M1S525)
  chorismate = prephenate [RHEA:13897]
  prephenate + H(+) = 3-phenylpyruvate + CO2 + H2O [RHEA:21648]
